L-methionine biosynthesis via de novo pathway in Arenicella xantha

Class: Amino-acid biosynthesis. Proteins placed by automatic annotation (unreviewed entries).

Sub-pathway: L-homoserine from L-aspartate
Step 1 of 3: aspartate kinase (EC 2.7.2.4). Genes: DFR28_104249 (A0A395JH79)
  L-aspartate + ATP = 4-phospho-L-aspartate + ADP [RHEA:23776]
Step 2 of 3: aspartate-semialdehyde dehydrogenase (EC 1.2.1.11). Genes: asd (DFR28_102396, A0A395JKB2)
  L-aspartate 4-semialdehyde + phosphate + NADP(+) = 4-phospho-L-aspartate + NADPH + H(+) [RHEA:24284]
Step 3 of 3: homoserine dehydrogenase (EC 1.1.1.3). Genes: DFR28_102784 (A0A395JP63)
  L-homoserine + NAD(+) = L-aspartate 4-semialdehyde + NADH + H(+) [RHEA:15757]

Sub-pathway: O-succinyl-L-homoserine from L-homoserine
Step 1 of 1: homoserine O-succinyltransferase (EC 2.3.1.46). Genes: metXS (DFR28_103185, A0A395JHZ0)
  L-homoserine + succinyl-CoA = O-succinyl-L-homoserine + CoA [RHEA:22008]

Sub-pathway: L-homocysteine from O-succinyl-L-homoserine
Step 1 of 1. Genes: metZ (DFR28_102388, A0A395JJV9)
  O-succinyl-L-homoserine + hydrogen sulfide = L-homocysteine + succinate [RHEA:27826]

Sub-pathway: L-methionine from L-homocysteine (MetH route)
Step 1 of 1: methionine synthase (EC 2.1.1.13). Genes: DFR28_1011083 (A0A395JT22)
  (6S)-5-methyl-5,6,7,8-tetrahydrofolate + L-homocysteine = (6S)-5,6,7,8-tetrahydrofolate + L-methionine [RHEA:11172]
